Organism: Dioscorea dumetorum
Source: MapMan bin assignment (PLAZA 5.0)

Genes assigned to this bin (1):
- DDU556G1075

MapMan bin: Chromatin organisation > DNA methylation > RNA-directed DNA methylation (RdDM) pathway > endoribonuclease (DCL3)
Identifier: 12.5.1.8
Parent bin: Chromatin organisation > DNA methylation > RNA-directed DNA methylation (RdDM) pathway
